L-lysine degradation via saccharopine pathway in Buttiauxella izardii

Class: Amino-acid degradation. Proteins placed by automatic annotation (unreviewed entries).

Sub-pathway: glutaryl-CoA from L-lysine
Step 6 of 6: dihydrolipoyllysine-residue succinyltransferase (EC 2.3.1.61). Genes: odhB (D6029_18655, A0A3A5JMP0)
  N(6)-[(R)-dihydrolipoyl]-L-lysyl-[protein] + succinyl-CoA = N(6)-[(R)-S(8)-succinyldihydrolipoyl]-L-lysyl-[protein] + CoA [RHEA:15213]
